# Base excision repair - Candidatus Pseudomonas adelgestsugas
KEGG pathway pade03410
Organism: Candidatus Pseudomonas adelgestsugas (Prokaryotes > Bacteria > other Gammaproteobacteria > Pseudomonas)
Derived from the reference map by orthology, which does not show that the pathway is active here.
Class: Genetic Information Processing > Replication and repair

Genes:
- nth (C3B55_00783): Endonuclease III [K10773; EC 3.2.2.-, 4.2.99.18]
- ung (C3B55_00732): Uracil-DNA glycosylase [K03648; EC 3.2.2.27]
- mutM (C3B55_00075): Formamidopyrimidine-DNA glycosylase [K10563; EC 3.2.2.23, 4.2.99.18]
- xthA (C3B55_00599): Exodeoxyribonuclease III [K01142; EC 3.1.11.2]
- ligA (C3B55_00858): DNA ligase [K01972; EC 6.5.1.2]
